# Pentose phosphate pathway - Nosocomiicoccus ampullae
KEGG pathway namp00030
Organism: Nosocomiicoccus ampullae (Prokaryotes > Bacteria > Bacilli > Nosocomiicoccus)
Derived from the reference map by orthology, which does not show that the pathway is active here.
Class: Metabolism > Carbohydrate metabolism

The pentose phosphate pathway is a process of glucose turnover that produces NADPH as reducing equivalents and pentoses as essential parts of nucleotides. There are two different phases in the pathway. One is irreversible oxidative phase in which glucose-6P is converted to ribulose-5P by oxidative decarboxylation, and NADPH is generated. The other is reversible non-oxidative phase in which phosphorylated sugars are interconverted to generate xylulose-5P, ribulose-5P, and ribose-5P. Phosphoribosyl pyrophosphate (PRPP) formed from ribose-5P is an activated compound used in the biosynthesis of histidine and purine/pyrimidine nucleotides. This pathway map also shows the Entner-Doudoroff pathway where 6-P-gluconate is dehydrated and then cleaved into pyruvate and glyceraldehyde-3P.

Pentose phosphate pathway, non-oxidative phase, fructose-6P => ribose-5P (module M00007, complete in this genome):
1) D-Fructose 6-phosphate + D-Glyceraldehyde 3-phosphate <=> D-Erythrose 4-phosphate + D-Xylulose 5-phosphate (R01067, EC 2.2.1.1). Catalysed by transketolase: tkt (KPF49_03205).
2) D-Erythrose 4-phosphate + D-Fructose 6-phosphate <=> Sedoheptulose 7-phosphate + D-Glyceraldehyde 3-phosphate. Sedoheptulose 7-phosphate + D-Glyceraldehyde 3-phosphate <=> D-Erythrose 4-phosphate + D-Fructose 6-phosphate (R08575, EC 2.2.1.2). Catalysed by transaldolase: fsa (KPF49_06700).
3) Sedoheptulose 7-phosphate + D-Glyceraldehyde 3-phosphate <=> D-Ribose 5-phosphate + D-Xylulose 5-phosphate (R01641, EC 2.2.1.1). Catalysed by transketolase: tkt.
4) D-Xylulose 5-phosphate <=> D-Ribulose 5-phosphate. D-Ribulose 5-phosphate <=> D-Xylulose 5-phosphate (R01529, EC 5.1.3.1). Catalysed by ribulose-phosphate 3-epimerase: rpe (KPF49_02605).
5) D-Ribulose 5-phosphate <=> D-Ribose 5-phosphate. D-Ribose 5-phosphate <=> D-Ribulose 5-phosphate (R01056, EC 5.3.1.6). Catalysed by ribose 5-phosphate isomerase B: rpiB (KPF49_06655).

Further reactions:
- D-Fructose 6-phosphate => D-Fructose 1,6-bisphosphate. ATP + D-Fructose 6-phosphate <=> ADP + D-Fructose 1,6-bisphosphate (R00756, EC 2.7.1.11). Catalysed by 6-phosphofructokinase 1: pfkA (KPF49_04870).
- D-Fructose 1,6-bisphosphate <=> D-Glyceraldehyde 3-phosphate. D-Fructose 1,6-bisphosphate <=> Glycerone phosphate + D-Glyceraldehyde 3-phosphate (R01068, EC 4.1.2.13). Catalysed by fructose-bisphosphate aldolase, class I: KPF49_06265.
- D-Ribose 5-phosphate <=> 5-Phospho-alpha-D-ribose 1-diphosphate. ATP + D-Ribose 5-phosphate <=> AMP + 5-Phospho-alpha-D-ribose 1-diphosphate (R01049, EC 2.7.6.1). Catalysed by ribose-phosphate pyrophosphokinase: KPF49_07550.
- D-Fructose 1,6-bisphosphate => D-Fructose 6-phosphate. D-Fructose 1,6-bisphosphate + H2O <=> D-Fructose 6-phosphate + Orthophosphate (R00762, EC 3.1.3.11). Catalysed by fructose-1,6-bisphosphatase II: glpX (KPF49_06690).
- D-Gluconic acid => 2-Keto-D-gluconic acid. D-Gluconic acid + FAD <=> 2-Keto-D-gluconic acid + FADH2 (R01741, EC 1.1.99.3). Catalysed by gluconate 2-dehydrogenase alpha chain: KPF49_02015, KPF49_02020, KPF49_04570; gluconate 2-dehydrogenase gamma chain: KPF49_02010, KPF49_04575.
- D-Ribose <=> D-Ribose 5-phosphate. ATP + D-Ribose <=> ADP + D-Ribose 5-phosphate (R01051, EC 2.7.1.15). Catalysed by ribokinase: rbsK (KPF49_07605).
- alpha-D-Ribose 1-phosphate <=> D-Ribose 5-phosphate (R01057, EC 5.4.2.7). Catalysed by phosphopentomutase: deoB (KPF49_04075).
- 2-Deoxy-D-ribose 1-phosphate <=> 2-Deoxy-D-ribose 5-phosphate (R02749, EC 5.4.2.7). Catalysed by phosphopentomutase: deoB.
- 2-Deoxy-D-ribose 5-phosphate <=> D-Glyceraldehyde 3-phosphate. 2-Deoxy-D-ribose 5-phosphate <=> D-Glyceraldehyde 3-phosphate + Acetaldehyde (R01066, EC 4.1.2.4). Catalysed by deoxyribose-phosphate aldolase: deoC (KPF49_03635).
- Deoxyribose <=> 2-Deoxy-D-ribose 5-phosphate. 2-Deoxy-D-ribose 5-phosphate + ADP <=> Deoxyribose + ATP (R02750, EC 2.7.1.15). Catalysed by ribokinase: rbsK.

Modules complete in this genome:
- PRPP biosynthesis, ribose-5P => PRPP (M00005)
- Pentose phosphate pathway, non-oxidative phase, fructose-6P => ribose-5P (M00007)
